Organism: Alkalicoccus daliensis. Proteins placed by automatic annotation (unreviewed entries).

Sub-pathway: AMP from ADP
Step 1 of 1: adenylate kinase (EC 2.7.4.3). Genes: adk (SAMN04488053_104245, A0A1H0FA41)
  AMP + ATP = 2 ADP [RHEA:12973]

Sub-pathway: AMP from adenine
Step 1 of 1: adenine phosphoribosyltransferase (EC 2.4.2.7). Genes: apt (SAMN04488053_101914, A0A1H0BK50)
  AMP + diphosphate = 5-phospho-alpha-D-ribose 1-diphosphate + adenine [RHEA:16609]

Pathway: AMP biosynthesis via salvage pathway (purine metabolism) in Alkalicoccus daliensis.
